One subsystem of EMBL GEMs Kutzneria albida DSM 43870, a genome-scale metabolic model of Kutzneria albida DSM 43870: 12 reactions and 7 genes.
The model file names no subsystems; reactions are grouped by the subsystem or pathway that their identifiers have in BiGG, VMH, KEGG or MetaCyc, so a group may be only a fragment of its pathway.

1. 4-Coumarate:Coa Ligase (AMP-Forming), EC 6.2.1.12
   ATP + CoA + Trans 4 Hydroxycinnamate → AMP + Diphosphate + P coumaroyl CoA C30H38N7O18P3S1  (cytosol)

2. Enoyl CoA hydratasealdolase
   H2O + P coumaroyl CoA C30H38N7O18P3S1 → Acetyl-CoA + 4-Hydroxybenzaldehyde  (cytosol)
   Genes: WP_025355585.1

3. 4 hydroxybenzoate NADPHoxygen oxidoreductase  3 hydroxylating, EC 1.14.13.33
   4-Hydroxybenzoate + H+ + NADPH + O2 → H2O + NADP+ + 3,4-Dihydroxybenzoate  (cytosol)
   Genes: WP_025356419.1

4. Protocatechuate 3 4 dioxygenase, EC 1.13.11.3
   O2 + 3,4-Dihydroxybenzoate → 2 H+ + Cis,cis-Butadiene-1,2,4-tricarboxylate  (cytosol)
   Genes: WP_025355755.1 and WP_025355756.1

5. MUCCY kt, EC 5.5.1.2
   H+ + Cis,cis-Butadiene-1,2,4-tricarboxylate → 4-Carboxymuconolactone  (cytosol)
   Genes: WP_025355802.1

6. 4CMLCL kt, EC 4.1.1.44
   H+ + 4-Carboxymuconolactone → CO2 + 5-Oxo-4,5-dihydrofuran-2-acetate  (cytosol)

7. 3-oxoadipate enol-lactone hydrolase, EC 3.1.1.24
   H2O + 5-Oxo-4,5-dihydrofuran-2-acetate → H+ + 3-Oxoadipate  (cytosol)
   Genes: WP_025355754.1

8. Benzoate 1,2-dioxygenase, EC 1.14.12.10
   H+ + NADH + O2 + Benzoate → NAD+ + Cis-1,2-Dihydroxycyclohexa-3,5-diene-1-carboxylate  (cytosol)

9. 1,2-dihydrodihydroxybenzoate dehydrogenase, EC 1.3.1.25
   NAD+ + Cis-1,2-Dihydroxycyclohexa-3,5-diene-1-carboxylate → CO2 + NADH + Catechol  (cytosol)
   Genes: WP_025354319.1

10. Feruloyl coenzyme A synthetase  AMP forming, EC 6.2.1.34
   ATP + CoA + Ferulate → AMP + Diphosphate + Feruloyl-CoA  (cytosol)

11. Enoyl coa hydratasealdolase, EC 4.1.2.41
   H2O + Feruloyl-CoA → Acetyl-CoA + Vanillin  (cytosol)
   Genes: WP_025355585.1

12. VanillinNAD oxidoreductase, EC 1.2.1.67
   H2O + NAD+ + Vanillin → 2 H+ + NADH + Vanillate  (cytosol)

Genes: WP_025356419.1, WP_025354319.1, WP_025355585.1, WP_025355802.1, WP_025355754.1, WP_025355755.1, WP_025355756.1

Subsystem: Aromatic Compounds Degradation, B Ketoadipate pathway